Pathway: Tyrosine metabolism - Paenibacillus lentus
KEGG pathway plen00350
Organism: Paenibacillus lentus (Prokaryotes > Bacteria > Bacilli > Paenibacillus)
The steps and any description are KEGG's general ones. This genome's genes are matched to them by orthology.
Class: Metabolism > Amino acid metabolism

Reactions:
  L-Tyrosine <=> 3-(4-Hydroxyphenyl)pyruvate. L-Tyrosine + 2-Oxoglutarate <=> 3-(4-Hydroxyphenyl)pyruvate + L-Glutamate (R00734, EC 2.6.1.9). Catalysed by histidinol-phosphate aminotransferase: EIM92_14300.
  3,4-Dihydroxyphenylethyleneglycol <=> 3,4-Dihydroxymandelaldehyde. 3,4-Dihydroxyphenylethyleneglycol + NAD+ <=> 3,4-Dihydroxymandelaldehyde + NADH + H+ (R04880, EC 1.1.1.1). Catalysed by acetaldehyde dehydrogenase / alcohol dehydrogenase: EIM92_13435.
